One subsystem of Path2Models BMID000000142843, a genome-scale metabolic model of Burkholderia multivorans (strain ATCC 17616 / 249): 9 reactions and 17 genes.
The model assigns no subsystems; reactions are grouped by the KEGG pathway of their KEGG reaction, so a group may be only a fragment of its pathway. Arrows are two-way because the pipeline did not curate directions.

reaction | equation | compartment | EC | gene rule | PMID
glycine oxidase | 2-iminoacetate <=> glycine | intracellular | 1.4.3.19 | BMULJ_02941 | -
L-cysteine:[ThiI] sulfurtransferase | L-cysteine zwitterion + [Enzyme]-cysteine <=> L-alanine zwitterion + [Enzyme]-S-sulfanylcysteine | intracellular | 2.8.1.7 | BMULJ_02110 or BMULJ_03329 | -
ATP:4-amino-2-methyl-5-phosphomethylpyrimidine phosphotransferase | 2-Methyl-4-amino-5-hydroxymethylpyrimidine diphosphate + ADP <=> ATP + 4-amino-2-methyl-5-phosphonatomethylpyrimidine(2-) | intracellular | 2.7.4.7 | BMULJ_00711 or BMULJ_02011 or MetaCyc_GIYO_711_MONOMER or MetaCyc_GIYO_2009_MONOMER | -
ATP:4-amino-5-hydroxymethyl-2-methylpyrimidine 5-phosphotransferase | H(+) + ADP + 4-amino-2-methyl-5-phosphonatomethylpyrimidine(2-) <=> ATP + 4-amino-5-hydroxymethyl-2-methylpyrimidine | intracellular | 2.7.1.49 | BMULJ_00711 or BMULJ_02011 | -
R03472 | 4-amino-5-hydroxymethyl-2-methylpyrimidine <=> 5-amino-1-(5-phosphonato-D-ribosyl)imidazol-3-ium | intracellular | - | BMULJ_01163 | -
2-methyl-4-amino-5-hydroxymethylpyrimidine-diphosphate:4-methyl-5-(2-phosphoethyl)-thiazole 2-methyl-4-aminopyridine-5-methenyltransferase | H(+) + 2-Methyl-4-amino-5-hydroxymethylpyrimidine diphosphate + 4-methyl-5-(2-phosphonatooxyethyl)thiazole(2-) <=> diphosphate(3-) + thiamine(1+) monophosphate(2-) | intracellular | 2.5.1.3 | BMULJ_02938 or BMULJ_03620 or MetaCyc_GIYO_3618_MONOMER or MetaCyc_GIYO_2936_MONOMER | -
ATP:thiamin-phosphate phosphotransferase | ATP + thiamine(1+) monophosphate(2-) <=> ADP + Thiamine diphosphate | intracellular | 2.7.4.16 | BMULJ_00482 or MetaCyc_GIYO_482_MONOMER | -
Thiamin diphosphate phosphohydrolase | H2O + Thiamine diphosphate <=> H(+) + thiamine(1+) monophosphate(2-) + phosphate | intracellular | 3.6.1.15 | BMULJ_00482 | -
1-Deoxy-D-xylulose-5-phosphate pyruvate-lyase (carboxylating) | H(+) + pyruvate + D-glyceraldehyde 3-phosphate <=> CO(2) + 1-deoxy-D-xylulose 5-phosphate(2-) | intracellular | 2.2.1.7 | BMULJ_03696 or MetaCyc_GIYO_3694_MONOMER or MetaCyc_GIYO_5579_MONOMER | -

Genes: BMULJ_00482, MetaCyc_GIYO_482_MONOMER, BMULJ_02941, BMULJ_02110, BMULJ_03329, BMULJ_01163, BMULJ_00711, BMULJ_02011, MetaCyc_GIYO_711_MONOMER, MetaCyc_GIYO_2009_MONOMER, BMULJ_02938, BMULJ_03620, MetaCyc_GIYO_3618_MONOMER, MetaCyc_GIYO_2936_MONOMER, BMULJ_03696, MetaCyc_GIYO_3694_MONOMER, MetaCyc_GIYO_5579_MONOMER

Subsystem: Thiamine metabolism